Protein ubiquitination in Metschnikowia bicuspidata

Class: Protein modification. Proteins placed by automatic annotation (unreviewed entries).

Other members. Genes: METBISCDRAFT_28952 (A0A4P9Z7G6), METBISCDRAFT_24958 (A0A4P9Z8J8), METBISCDRAFT_20137 (A0A4P9Z9X4), METBISCDRAFT_8779 (A0A4P9ZA21), METBISCDRAFT_10680 (A0A4P9ZAK8), METBISCDRAFT_27907 (A0A4P9ZAL4), METBISCDRAFT_28002 (A0A4P9ZAQ4), METBISCDRAFT_24299 (A0A4P9ZC40), METBISCDRAFT_1542 (A0A4P9ZCX0), METBISCDRAFT_17070 (A0A4P9ZDA4), METBISCDRAFT_15095 (A0A4P9ZDC3), METBISCDRAFT_22708 (A0A4P9ZDM6), METBISCDRAFT_26917 (A0A4P9ZDY2), METBISCDRAFT_9873 (A0A4P9ZEE5), METBISCDRAFT_2830 (A0A4P9ZEP7), METBISCDRAFT_13723 (A0A4P9ZEY8), METBISCDRAFT_11930 (A0A4V1J3N3)
